S-adenosylmethioninamine biosynthesis in Plasmodium yoelii 17X

Class: Amine and polyamine biosynthesis. Proteins placed by automatic annotation (unreviewed entries).

Other members. Genes: YYC_03624 (V7PHE3)
